Cationic antimicrobial peptide (CAMP) resistance - Flavobacterium psychrophilum CSF259-93
KEGG pathway fpc01503
Organism: Flavobacterium psychrophilum CSF259-93 (Prokaryotes > Bacteria > Bacteroidota > Flavobacterium)
Genes are placed on KEGG's reference pathway by orthology. The organism may not use every step.
Class: Human Diseases > Drug resistance: antimicrobial

Cationic antimicrobial peptides (CAMPs) play an important role in host defense against microbial infection and are key components of the innate immune response. These are found among all classes of life ranging from prokaryotes to humans. In addition to the natural peptides, thousands of synthetic variants have been produced. CAMPs weaken the integrity of the bacterial inner and outer membranes and subsequently kill bacterial cells. On the other hand, bacteria have developed a number of mechanisms against CAMPs. These resistance mechanisms include decreased affinity to CAMPs by substitution of anionic cell surface constituents with cationic molecules; biosynthesis and crosslinking of cell envelope components; external trapping mechanisms that bind or neutralize the CAMPs by direct secretion of proteins, or the release of CAMPs binding molecules from the host cell surface; membrane efflux pumps; and production of peptidases.

Interactions and regulation (reference wiring, genes placed by orthology):
- Key: -> activation, -| inhibition, => induced expression, =| repressed expression, --- binding, -+- dissociation, ..> indirect effect, -/- lost interaction, ... state change.
- FPSM_01331 [acrA] --- FPSM_00672 [tolC]/FPSM_02532 [tolC]
- FPSM_01376 [lpxA] -> KDO2-lipid A

Genes:
- FPSM_01565: N-acetylmuramoyl-L-alanine amidase [K01448; EC 3.5.1.28]
- FPSM_00438: N-acetylmuramoyl-L-alanine amidase [K01448; EC 3.5.1.28]
- FPSM_00891: Peptidyl-prolyl cis-trans isomerase [K03767; EC 5.2.1.8]
- FPSM_00909: Peptidyl-prolyl cis-trans isomerase [K03767; EC 5.2.1.8]
- FPSM_01331: Acriflavin resistance periplasmic protein [K03585]
- FPSM_00672: Type I secretion outer membrane protein [K12340]
- FPSM_02532: Outer membrane protein tolC [K12340]
- FPSM_01376: Acyl-[acyl-carrier-protein]--UDP-N-acetylglucosamine O-acyltransferase [K00677; EC 2.3.1.129]
